Organism: Chelatococcus composti. Proteins placed by automatic annotation (unreviewed entries).

Sub-pathway: CoA from (R)-pantothenate
Step 1 of 5: pantothenate kinase (EC 2.7.1.33). Genes: coaA (HNQ73_001104, A0A841KBV5)
  (R)-pantothenate + ATP = (R)-4'-phosphopantothenate + ADP + H(+) [RHEA:16373]
Step 3 of 5: phosphopantothenoylcysteine decarboxylase (EC 4.1.1.36); phosphopantothenate--cysteine ligase (CTP) (EC 6.3.2.5). Genes: coaBC (HNQ73_001043, A0A841K542)
  N-[(R)-4-phosphopantothenoyl]-L-cysteine + H(+) = (R)-4'-phosphopantetheine + CO2 [RHEA:16793]
  (R)-4'-phosphopantothenate + L-cysteine + CTP = N-[(R)-4-phosphopantothenoyl]-L-cysteine + CMP + diphosphate + H(+) [RHEA:19397]
Step 4 of 5: pantetheine-phosphate adenylyltransferase (EC 2.7.7.3). Genes: coaD (HNQ73_003046, A0A841KEL1)
  (R)-4'-phosphopantetheine + ATP + H(+) = 3'-dephospho-CoA + diphosphate [RHEA:19801]
Step 5 of 5: dephospho-CoA kinase (EC 2.7.1.24). Genes: coaE (HNQ73_001096, A0A841K3X9)
  3'-dephospho-CoA + ATP = ADP + CoA + H(+) [RHEA:18245]

Pathway: coenzyme A biosynthesis (cofactor biosynthesis) in Chelatococcus composti.
